Regulated Necrosis

Organism: Mus musculus
Source: Reactome R-MMU-5218859; GO: programmed necrotic cell death (GO:0097300)

Inferred computationally, by protein orthology, from the curated human pathway; names of forms and residue numbers follow that pathway's proteins.

References, PMID: 24452471, 32244433, 17431418, 15711936, 24563506, 23770045

Parent pathway: Programmed Cell Death
Contains the pathways:
- RIPK1-mediated regulated necrosis
- Pyroptosis

Participating genes (sub-pathways included) (52): Bak1, Bax, Birc2, Birc3, Casp1, Casp3, Casp4, Casp8, Cdc37, Cflar, Chmp2a, Chmp2b, Chmp3, Chmp4b, Chmp4c, Chmp6, Chmp7, Cycs, Elane, Fadd, Fas, Fasl, Flot1, Flot2, Gsdmd, Gsdme, Gzmb, Hmgb1, Hsp90aa1, Il18, Il1a, Il1b, Itch, Mlkl, Ogt, Pdcd6ip, Peli1, Prkn, Ripk1, Ripk3, Rps27a, Sdcbp, Stub1, Tnfrsf10b, Tnfsf10, Tradd, Traf2, Uba52, Ubb, Ubc, Ube2l3, Xiap